Organism: Coprinopsis marcescibilis. Proteins placed by automatic annotation (unreviewed entries).

Member: sphingolipid 4-desaturase (EC 1.14.19.17). Genes: FA15DRAFT_753437 (A0A5C3LIX2)
  an N-acylsphinganine + 2 Fe(II)-[cytochrome b5] + O2 + 2 H(+) = an N-acylsphing-4-enine + 2 Fe(III)-[cytochrome b5] + 2 H2O [RHEA:46544]
Other members. Genes: FA15DRAFT_629443 (A0A5C3LBA4), FA15DRAFT_662865 (A0A5C3LDG2)

Pathway: sphingolipid metabolism (lipid metabolism) in Coprinopsis marcescibilis.
